Cationic antimicrobial peptide (CAMP) resistance - Geomonas oryzisoli
KEGG pathway ger01503
Organism: Geomonas oryzisoli (Prokaryotes > Bacteria > Thermodesulfobacteriota > Geomonas)
Projected from a reference pathway through KEGG orthologs, so not all of it need apply to this organism.
Only part of this genome's gene assignments is listed here.
Class: Human Diseases > Drug resistance: antimicrobial

[Interactions and regulation (reference wiring, genes placed by orthology)]
- lpxA activates KDO2-lipid A.

[Genes]
- lpxA (KP004_16050): acyl-ACP--UDP-N-acetylglucosamine O-acyltransferase [K00677; EC 2.3.1.129]
- KP004_11595: N-acetylmuramoyl-L-alanine amidase [K01448; EC 3.5.1.28]
- KP004_06055: efflux RND transporter periplasmic adaptor subunit [K03585]
- KP004_10805: efflux RND transporter periplasmic adaptor subunit [K03585]
- KP004_19175: peptidylprolyl isomerase [K03767; EC 5.2.1.8]
- KP004_17875: DegQ family serine endoprotease [K04771; EC 3.4.21.107]
- KP004_05510: HAMP domain-containing protein [K07640; EC 2.7.13.3]
- KP004_07345: glycosyltransferase [K10012; EC 2.4.2.53]
